Glycerol degradation via glycerol kinase pathway in Marinomonas alcarazii

Class: Polyol metabolism. Proteins placed by automatic annotation (unreviewed entries).

Sub-pathway: sn-glycerol 3-phosphate from glycerol
Step 1 of 1: glycerol kinase (EC 2.7.1.30). Genes: glpK (DFP75_105194, A0A318UXF7)
  glycerol + ATP = sn-glycerol 3-phosphate + ADP + H(+) [RHEA:21644]
